Organism: Cohaesibacter marisflavi. Proteins placed by automatic annotation (unreviewed entries).

Member: ethanolamine ammonia-lyase (EC 4.3.1.7). Genes: eutC (SAMN04488056_1126, A0A1I5JNU5), eutB (SAMN04488056_1127, A0A1I5JPZ8)
  ethanolamine = acetaldehyde + NH4(+) [RHEA:15313]

Pathway: ethanolamine degradation (amine and polyamine degradation) in Cohaesibacter marisflavi.
